Cysteine biosynthesis in Olivibacter SDN3

Genome GCF_014334135.1 (Bacteroidota); 5 of 8 orthologous groups present.

- CysN, Sulfate adenylyltransferase large subunit (COG2895; EC 2.7.7.4): H8S90_RS17000 (WP_187339051.1, 417 aa)
- CysH, Phosphoadenylyl sulfate (PAPS) reductase (COG0175; EC 1.8.4.8): H8S90_RS16990 (WP_187339049.1, 233 aa), H8S90_RS16995 (WP_187339050.1, 301 aa)
- CysI, Sulfite reductase beta subunit (hemoprotein) (COG0155; EC 1.8.1.2): H8S90_RS16975 (WP_187339046.1, 697 aa)
- CysE, Serine acetyltransferase (COG1045; EC 2.3.1.30): H8S90_RS15385 (WP_187338740.1, 268 aa), H8S90_RS23415 (WP_187340196.1, 269 aa)
- CysK, Cysteine synthase (COG0031; EC 2.5.1.47): H8S90_RS09390 (WP_187342293.1, 328 aa), H8S90_RS20850 (WP_187339725.1, 453 aa), H8S90_RS23410 (WP_187340195.1, 291 aa)
Not found in this genome: MET3 (COG2046), CysC (COG0529), CysJ (COG0369)
